A KEGG organism pathway
Organism: Thauera chlorobenzoica (Prokaryotes > Bacteria > Betaproteobacteria > Thauera)
Derived from the reference map by orthology, which does not show that the pathway is active here.

## Reaction sequence 1
1. D-Fructose 6-phosphate <=> D-Mannose 6-phosphate. D-Mannose 6-phosphate <=> D-Fructose 6-phosphate (R00772, EC 5.3.1.8). Catalysed by mannose-1-phosphate guanylyltransferase / mannose-6-phosphate isomerase: Tchl_0878.
2. D-Mannose 6-phosphate <=> D-Mannose 1-phosphate (R01818, EC 5.4.2.8). Catalysed by phosphomannomutase / phosphoglucomutase: Tchl_3291.
3. D-Mannose 1-phosphate => GDP-mannose. GTP + D-Mannose 1-phosphate <=> Diphosphate + GDP-mannose (R00885, EC 2.7.7.13). Catalysed by mannose-1-phosphate guanylyltransferase / mannose-6-phosphate isomerase: Tchl_0878.

## Reaction sequence 2
1. GDP-mannose => GDP-4-dehydro-6-deoxy-D-mannose. GDP-mannose <=> GDP-4-dehydro-6-deoxy-D-mannose + H2O (R00888, EC 4.2.1.47). Catalysed by GDPmannose 4,6-dehydratase: Tchl_0890.
2. GDP-4-dehydro-6-deoxy-D-mannose => GDP-L-fucose. GDP-L-fucose + NADP+ <=> GDP-4-dehydro-6-deoxy-D-mannose + NADPH + H+ (R05692, EC 1.1.1.271). Catalysed by GDP-L-fucose synthase: Tchl_0887.

## Further reactions
- D-Fructose 6-phosphate => D-Fructose 1,6-bisphosphate. ATP + D-Fructose 6-phosphate <=> ADP + D-Fructose 1,6-bisphosphate (R00756, EC 2.7.1.11). Catalysed by ATP-dependent phosphofructokinase / diphosphate-dependent phosphofructokinase: Tchl_3149.
- D-Fructose 1,6-bisphosphate => D-Fructose 6-phosphate. D-Fructose 1,6-bisphosphate + H2O <=> D-Fructose 6-phosphate + Orthophosphate (R00762, EC 3.1.3.11). Catalysed by fructose-1,6-bisphosphatase I: Tchl_0999.
- D-Fructose 6-phosphate <=> D-Fructose 1,6-bisphosphate. Diphosphate + D-Fructose 6-phosphate <=> Orthophosphate + D-Fructose 1,6-bisphosphate (R00764, EC 2.7.1.90). Catalysed by ATP-dependent phosphofructokinase / diphosphate-dependent phosphofructokinase: Tchl_3149.
- D-Fructose 1,6-bisphosphate <=> D-Glyceraldehyde 3-phosphate. D-Fructose 1,6-bisphosphate <=> Glycerone phosphate + D-Glyceraldehyde 3-phosphate (R01068, EC 4.1.2.13). Catalysed by fructose-bisphosphate aldolase, class II: Tchl_3348.
- D-Glyceraldehyde 3-phosphate <=> Glycerone phosphate (R01015, EC 5.3.1.1). Catalysed by triosephosphate isomerase (TIM): Tchl_2934.
- D-Fructose 1-phosphate <=> Glycerone phosphate + D-Glyceraldehyde (R02568, EC 4.1.2.13). Catalysed by fructose-bisphosphate aldolase, class II: Tchl_3348.
- D-Mannose => D-Mannose 6-phosphate. Protein N(pi)-phospho-L-histidine + D-Mannose <=> Protein histidine + D-Mannose 6-phosphate (R02630, EC 2.7.1.191). Catalysed by mannose PTS system EIIA component: Tchl_0350.
- L-Fuculose 1-phosphate => (S)-Lactaldehyde + Glycerone phosphate. L-Fuculose 1-phosphate <=> Glycerone phosphate + (S)-Lactaldehyde (R02262, EC 4.1.2.17). Catalysed by L-fuculose-phosphate aldolase: Tchl_1808.

Name of this pathway: Fructose and mannose metabolism - Thauera chlorobenzoica
KEGG pathway tcl00051
Class: Metabolism > Carbohydrate metabolism

## Modules complete in this genome
- GDP-L-Fuc biosynthesis, GDP-Man => GDP-L-Fuc (M01016)
- GDP-Man biosynthesis, Fru-6P => GDP-Man (M01000)
